One subsystem of EMBL GEMs Lentzea guizhouensis DHS C013, a genome-scale metabolic model of Lentzea guizhouensis DHS C013: 14 reactions and 18 genes.
The model file names no subsystems; reactions are grouped by the subsystem or pathway that their identifiers have in BiGG, VMH, KEGG or MetaCyc, so a group may be only a fragment of its pathway.

reaction | equation | compartment | EC | gene rule | PMID
Allantoate amidinohydrolase  reversible | Allantoate + H2O <=> (-)-Ureidoglycolate + Urea | cytosol | 3.5.3.4 | WP_065916679.1 | -
Phosphoribosylpyrophosphate synthetase | ATP + Alpha-D-Ribose 5-phosphate <=> AMP + H+ + 5-Phospho-alpha-D-ribose 1-diphosphate | cytosol | 2.7.6.1 | WP_065914817.1 or WP_065916097.1 | -
ATP phosphoribosyltransferase | ATP + 5-Phospho-alpha-D-ribose 1-diphosphate => Diphosphate + 1-(5-Phosphoribosyl)-ATP | cytosol | 2.4.2.17 | WP_065920429.1 | -
Phosphoribosyl-ATP pyrophosphatase | H2O + 1-(5-Phosphoribosyl)-ATP => H+ + Diphosphate + 1-(5-Phosphoribosyl)-AMP | cytosol | 3.6.1.31 | WP_065920430.1 | -
Phosphoribosyl-AMP cyclohydrolase | H2O + 1-(5-Phosphoribosyl)-AMP => 1-(5-Phosphoribosyl)-5-[(5-phosphoribosylamino)methylideneamino]imidazole-4-carboxamide | cytosol | 3.5.4.19 | WP_065916901.1 | -
1-(5-phosphoribosyl)-5-[(5-phosphoribosylamino)methylideneamino)imidazole-4-carboxamide isomerase | 1-(5-Phosphoribosyl)-5-[(5-phosphoribosylamino)methylideneamino]imidazole-4-carboxamide <=> 5-[(5-phospho-1-deoxyribulos-1-ylamino)methylideneamino]-1-(5-phosphoribosyl)imidazole-4-carboxamide | cytosol | 5.3.1.16 | WP_065916897.1 | -
Imidazole-glycerol-3-phosphate synthase | L-Glutamine + 5-[(5-phospho-1-deoxyribulos-1-ylamino)methylideneamino]-1-(5-phosphoribosyl)imidazole-4-carboxamide => 5-Amino-1-(5-Phospho-D-ribosyl)imidazole-4-carboxamide + D-erythro-1-(Imidazol-4-yl)glycerol 3-phosphate + L-Glutamate + H+ | cytosol | 4.1.3.- | WP_083268743.1 | -
Imidazoleglycerol-phosphate dehydratase | D-erythro-1-(Imidazol-4-yl)glycerol 3-phosphate => H2O + 3-(Imidazol-4-yl)-2-oxopropyl phosphate | cytosol | 4.2.1.19 | WP_065916887.1 | -
Histidinol-phosphate transaminase | L-Glutamate + 3-(Imidazol-4-yl)-2-oxopropyl phosphate => 2-Oxoglutarate + L-Histidinol phosphate | cytosol | 2.6.1.9 | WP_065914568.1 or WP_065915340.1 or WP_065916886.1 | -
Histidinol-phosphatase | H2O + L-Histidinol phosphate => L-Histidinol + Phosphate | cytosol | 3.1.3.15 | WP_083267900.1 | -
Histidinol dehydrogenase | H2O + L-Histidinol + 2 NAD+ => 3 H+ + L-Histidine + 2 NADH | cytosol | 1.1.1.23 | WP_065916885.1 | -
Histidase r | L-Histidine => Ammonium + Urocanate | cytosol | 4.3.1.3 | WP_083268238.1 | -
Urocanase | H2O + Urocanate => 4-Imidazolone-5-propanoate | cytosol | 4.2.1.49 | WP_065916297.1 | -
Imidazolonepropionase | H2O + 4-Imidazolone-5-propanoate => H+ + N-Formimidoyl-L-glutamate | cytosol | 3.5.2.7 | WP_065920831.1 or WP_065921198.1 | -

Subsystem: Histidine metabolism